One subsystem of Lelliottia_amnigena_S37_bc37_testmultiplegenomes (TheMEMOLab/SalmonMicrobialGenomeAtlas_SMGA), a genome-scale metabolic model of Lelliottia amnigena: 152 reactions.
The model file names no subsystems; reactions are grouped by the subsystem or pathway that their identifiers have in BiGG, VMH, KEGG or MetaCyc, so a group may be only a fragment of its pathway.

1. DM_atp_c_
   ATP + H2O -> H+ + ADP + Phosphate  (cytosol)

Boundary reactions, cytosol, both ways: 4,5-dihydroxy-2,3-pentanedione; Biomass: total.

Boundary reactions, extracellular space, both ways: 2-Dehydro-3-deoxy-D-gluconate; 4-Hydroxybenzoate; Acetate; N-Acetyl-D-glucosamine; Adenine; Adenosine; Adenosylcobalamin; D-Alanine; L-Alanine; D-Alanyl-D-alanine; S-Adenosyl-L-methionine; L-Arabinose; Arbutin; L-Arginine; L-Asparagine; Arsenite; L-Aspartate; Biotin; Butanesulfonate; Calcium; Cob(I)alamin; Cadmium; Cellobiose; Cys Gly; N,N'-diacetylchitobiose; Citrate; Chloride; CO2; Co2+; Copper; L-Cysteine; Cytidine; Deoxyadenosine; Deoxycytidine; Deoxyguanosine; Deoxyinosine; Deoxyuridine; Ethanesulfonate; Fe2+; Iron (Fe3+); Ferrichrome; Folate; Formate; D-Fructose; L-Fucose 1-phosphate; Fumarate; D-Glucose 6-phosphate; D-Galactose; D-Galactonate; Galactitol; D-Galacturonate; D-Glucosamine; D-Glucose; D-Gluconate; D-Glucarate; D-Glucuronate; L-Glutamine; L-Glutamate; Glycine; Glycine betaine; Glycerol; Glycerol 3-phosphate; glycys; Guanosine; Reduced glutathione; H+; Hydrogen; H2O; Hexadecanoate (n-C16:0); Hexanesulfonate; Mercury charged 2; L-Histidine; Hypoxanthine; L-Isoleucine; Inosine; Isethionic acid; Potassium; L-Lactate; Lactose; L-Leucine; L-Lysine; D-Malate; L-Malate; Maltose; Maltohexaose; Maltotriose; D-Mannose; D-Mannose 6-phosphate; Methanol; D-Methionine; L-Methionine; L-methionine-R-sulfoxide; L-Methionine Sulfoxide; Magnesium; Manganese; D-Mannitol; Methanesulfonate; Sodium; Nicotinate; Ammonium; Nickel; NMN; Nitrite; Nitrate; O2; Octadecanoate (n-C18:0); Ornithine; Pb; L-Phenylalanine; Protoheme; Phosphate; pnto_R; Diphosphate; Phenylpropanoate; ppn; L-Proline; Putrescine; Pyridoxal; Pyruvate; Ubiquinone-8; D-Ribose; Riboflavin; L-Rhamnose; Salicin; D-Sorbitol; D-Serine; L-Serine; Shikimate; Sulfate; Spermidine; Succinate; Sucrose; Sulfoacetate; Thiamin; L-Threonine; Thymine; Thymidine; Trehalose; L-Tryptophan; Thiosulfate; Tetradecanoate (n-C14:0); L-Tyrosine; Uracil; Urea; Uridine; L-Valine; Xanthine; D-Xylose; Zinc.

Subsystem: Exchange/demand reaction